S-adenosylmethioninamine biosynthesis in Cicer arietinum

Class: Amine and polyamine biosynthesis. Proteins placed by automatic annotation (unreviewed entries).

Sub-pathway: S-adenosylmethioninamine from S-adenosyl-L-methionine
Step 1 of 1: adenosylmethionine decarboxylase (EC 4.1.1.50). Genes: C3TS13, LOC101508792 (A0A1S2XA63), LOC101491737 (A0A1S2XMW3), LOC101515156 (A0A1S2YQH9)
  S-adenosyl-L-methionine + H(+) = S-adenosyl 3-(methylsulfanyl)propylamine + CO2 [RHEA:15981]
